Organism: Bacteroides muris (ex Afrizal et al. 2022). Proteins placed by automatic annotation (unreviewed entries).

Sub-pathway: FMN from riboflavin (ATP route)
Step 1 of 1: riboflavin kinase (EC 2.7.1.26); FAD synthase (EC 2.7.7.2). Genes: E5355_01310 (A0A4S2B7Z2)
  riboflavin + ATP = FMN + ADP + H(+) [RHEA:14357]
  FMN + ATP + H(+) = FAD + diphosphate [RHEA:17237]

Pathway: FMN biosynthesis (cofactor biosynthesis) in Bacteroides muris (ex Afrizal et al. 2022).
